# TRANSCRIPTION_REGULATOR_SBP

Organism: Gossypium arboreum
Source: PlantGSEA

SBP Transcription Regulator

Genes (30):
Cotton_A_01498 Cotton_A_01939 Cotton_A_03328 Cotton_A_03916 Cotton_A_06263 Cotton_A_06609 Cotton_A_07701 Cotton_A_08761 Cotton_A_11747 Cotton_A_12618 Cotton_A_12693 Cotton_A_14124 Cotton_A_15677 Cotton_A_16783 Cotton_A_19943 Cotton_A_20189 Cotton_A_21628 Cotton_A_22535 Cotton_A_22632 Cotton_A_30087 Cotton_A_31206 Cotton_A_31207 Cotton_A_31831 Cotton_A_32103 Cotton_A_33286
Cotton_A_34368 Cotton_A_38193 Cotton_A_38223 Cotton_A_39554 Cotton_A_41287
